RNA processing > RNA surveillance > exosome complex > EXO9 core complex > component RRP46
Petunia axillaris, MapMan bin assignment (PLAZA 5.0)

Identifier: 16.4.1.1.6
Parent bin: RNA processing > RNA surveillance > exosome complex > EXO9 core complex

Genes assigned to this bin (1):
- Peaxi162Scf00227g00213
